Glyoxylate cycle in Corallococcus macrosporus DSM 14697

Class: Carbohydrate metabolism. Proteins placed by automatic annotation (unreviewed entries).

Sub-pathway: (S)-malate from isocitrate
Step 2 of 2: malate synthase (EC 2.3.3.9). Genes: MYMAC_006148 (A0A250K468)
  glyoxylate + acetyl-CoA + H2O = (S)-malate + CoA + H(+) [RHEA:18181]
